# Carbohydrate metabolism > sucrose metabolism

Organism: Calamus simplicifolius
Source: MapMan bin assignment (PLAZA 5.0)

Carbohydrate metabolism > sucrose metabolism > triose-phosphate translocation (1):
CALSI_Maker00006108

Carbohydrate metabolism > sucrose metabolism > biosynthesis (19):
CALSI_Maker00010758 CALSI_Maker00012325 CALSI_Maker00014596 CALSI_Maker00016661 CALSI_Maker00020829 CALSI_Maker00021287 CALSI_Maker00032582 CALSI_Maker00034291 CALSI_Maker00034811 CALSI_Maker00035265 CALSI_Maker00036995 CALSI_Maker00037957 CALSI_Maker00037979 CALSI_Maker00040871 CALSI_Maker00043491 CALSI_Maker00045177 CALSI_Maker00045451 CALSI_Maker00047782 CALSI_Maker00049672

Carbohydrate metabolism > sucrose metabolism > translocation (2):
CALSI_Maker00007395, CALSI_Maker00035368

Carbohydrate metabolism > sucrose metabolism > degradation (40):
CALSI_Maker00005385, CALSI_Maker00025592, CALSI_Maker00023157, CALSI_Maker00016541, CALSI_Maker00024430, CALSI_Maker00015396, CALSI_Maker00027243, CALSI_Maker00041568, CALSI_Maker00032157, CALSI_Maker00022557, CALSI_Maker00029885, CALSI_Maker00015832, CALSI_Maker00005676, CALSI_Maker00015652, CALSI_Maker00030859, CALSI_Maker00024056, CALSI_Maker00037264, CALSI_Maker00024926, CALSI_Maker00015836, CALSI_Maker00041679, CALSI_Maker00009168, CALSI_Maker00039227, CALSI_Maker00021174, CALSI_Maker00048383, CALSI_Maker00021069,
CALSI_Maker00043594, CALSI_Maker00024923, CALSI_Maker00014799, CALSI_Maker00041574, CALSI_Maker00015660, CALSI_Maker00040327, CALSI_Maker00019275, CALSI_Maker00014496, CALSI_Maker00035045, CALSI_Maker00011274, CALSI_Maker00005772, CALSI_Maker00009240, CALSI_Maker00014193, CALSI_Maker00024931, CALSI_Maker00023575

Carbohydrate metabolism > sucrose metabolism > regulation of sucrose/starch partitioning (1):
CALSI_Maker00034750

Identifier: 3.1
Parent bin: Carbohydrate metabolism
Child terms with annotated genes: Carbohydrate metabolism > sucrose metabolism > triose-phosphate translocation (1); Carbohydrate metabolism > sucrose metabolism > biosynthesis (19); Carbohydrate metabolism > sucrose metabolism > translocation (2); Carbohydrate metabolism > sucrose metabolism > degradation (40); Carbohydrate metabolism > sucrose metabolism > regulation of sucrose/starch partitioning (1)
